A KEGG organism pathway
Organism: Klebsiella sp. CTHL.F3a (Prokaryotes > Bacteria > Enterobacteria > Klebsiella)
The steps and any description are KEGG's general ones. This genome's genes are matched to them by orthology.

## Reaction sequence 1 (genes listed for only part of it)
1. Palmitoyl-CoA => trans-Hexadec-2-enoyl-CoA. Palmitoyl-CoA + FAD <=> trans-Hexadec-2-enoyl-CoA + FADH2 (R01279, EC 1.3.99.-). Catalysed by acyl-CoA dehydrogenase: fadE (K7H21_22765).
2. trans-Hexadec-2-enoyl-CoA <=> (S)-3-Hydroxyhexadecanoyl-CoA. (S)-3-Hydroxyhexadecanoyl-CoA <=> trans-Hexadec-2-enoyl-CoA + H2O (R04738, EC 4.2.1.17). Catalysed by enoyl-CoA hydratase: K7H21_13180; 3-hydroxyacyl-CoA dehydrogenase / enoyl-CoA hydratase / 3-hydroxybutyryl-CoA epimerase: fadJ (K7H21_07900); 3-hydroxyacyl-CoA dehydrogenase / enoyl-CoA hydratase / 3-hydroxybutyryl-CoA epimerase / enoyl-CoA isomerase: fadB (K7H21_26665).
3. (S)-3-Hydroxyhexadecanoyl-CoA <=> 3-Oxopalmitoyl-CoA. (S)-3-Hydroxyhexadecanoyl-CoA + NAD+ <=> 3-Oxopalmitoyl-CoA + NADH + H+ (R04737, EC 1.1.1.35). Catalysed by 3-hydroxyacyl-CoA dehydrogenase / enoyl-CoA hydratase / 3-hydroxybutyryl-CoA epimerase: fadJ; 3-hydroxyacyl-CoA dehydrogenase / enoyl-CoA hydratase / 3-hydroxybutyryl-CoA epimerase / enoyl-CoA isomerase: fadB.
4. 3-Oxopalmitoyl-CoA <=> Tetradecanoyl-CoA + Acetyl-CoA. Tetradecanoyl-CoA + Acetyl-CoA <=> CoA + 3-Oxopalmitoyl-CoA (R03991, EC 2.3.1.16). Catalysed by acetyl-CoA acyltransferase: fadI (K7H21_07895), fadA (K7H21_26670).
5. Tetradecanoyl-CoA => trans-Tetradec-2-enoyl-CoA. Tetradecanoyl-CoA + FAD <=> trans-Tetradec-2-enoyl-CoA + FADH2 (R03990, EC 1.3.99.-). Catalysed by acyl-CoA dehydrogenase: fadE.
6. trans-Tetradec-2-enoyl-CoA <=> (S)-3-Hydroxytetradecanoyl-CoA. (S)-3-Hydroxytetradecanoyl-CoA <=> trans-Tetradec-2-enoyl-CoA + H2O (R04740, EC 4.2.1.17). Catalysed by enoyl-CoA hydratase: K7H21_13180; 3-hydroxyacyl-CoA dehydrogenase / enoyl-CoA hydratase / 3-hydroxybutyryl-CoA epimerase: fadJ; 3-hydroxyacyl-CoA dehydrogenase / enoyl-CoA hydratase / 3-hydroxybutyryl-CoA epimerase / enoyl-CoA isomerase: fadB.
7. (S)-3-Hydroxytetradecanoyl-CoA <=> 3-Oxotetradecanoyl-CoA. (S)-3-Hydroxytetradecanoyl-CoA + NAD+ <=> 3-Oxotetradecanoyl-CoA + NADH (R04739, EC 1.1.1.35). Catalysed by 3-hydroxyacyl-CoA dehydrogenase / enoyl-CoA hydratase / 3-hydroxybutyryl-CoA epimerase: fadJ; 3-hydroxyacyl-CoA dehydrogenase / enoyl-CoA hydratase / 3-hydroxybutyryl-CoA epimerase / enoyl-CoA isomerase: fadB.
8. 3-Oxotetradecanoyl-CoA <=> Lauroyl-CoA + Acetyl-CoA. Lauroyl-CoA + Acetyl-CoA <=> CoA + 3-Oxotetradecanoyl-CoA (R03858, EC 2.3.1.16). Catalysed by acetyl-CoA acyltransferase: fadI, fadA.
9. Lauroyl-CoA => 2-trans-Dodecenoyl-CoA. Lauroyl-CoA + FAD <=> 2-trans-Dodecenoyl-CoA + FADH2 (R03857, EC 1.3.99.-). Catalysed by acyl-CoA dehydrogenase: fadE.
10. 2-trans-Dodecenoyl-CoA <=> (S)-3-Hydroxydodecanoyl-CoA. (S)-3-Hydroxydodecanoyl-CoA <=> 2-trans-Dodecenoyl-CoA + H2O (R04170, EC 4.2.1.17). Catalysed by enoyl-CoA hydratase: K7H21_13180; 3-hydroxyacyl-CoA dehydrogenase / enoyl-CoA hydratase / 3-hydroxybutyryl-CoA epimerase: fadJ; 3-hydroxyacyl-CoA dehydrogenase / enoyl-CoA hydratase / 3-hydroxybutyryl-CoA epimerase / enoyl-CoA isomerase: fadB.
11. (S)-3-Hydroxydodecanoyl-CoA <=> 3-Oxododecanoyl-CoA. (S)-3-Hydroxydodecanoyl-CoA + NAD+ <=> 3-Oxododecanoyl-CoA + NADH + H+ (R04741, EC 1.1.1.35). Catalysed by 3-hydroxyacyl-CoA dehydrogenase / enoyl-CoA hydratase / 3-hydroxybutyryl-CoA epimerase: fadJ; 3-hydroxyacyl-CoA dehydrogenase / enoyl-CoA hydratase / 3-hydroxybutyryl-CoA epimerase / enoyl-CoA isomerase: fadB.
12. 3-Oxododecanoyl-CoA <=> Decanoyl-CoA + Acetyl-CoA. Decanoyl-CoA + Acetyl-CoA <=> CoA + 3-Oxododecanoyl-CoA (R04742, EC 2.3.1.16). Catalysed by acetyl-CoA acyltransferase: fadI, fadA.
13. Decanoyl-CoA => trans-Dec-2-enoyl-CoA. Decanoyl-CoA + FAD <=> trans-Dec-2-enoyl-CoA + FADH2 (R04754, EC 1.3.99.-). Catalysed by acyl-CoA dehydrogenase: fadE.
14. trans-Dec-2-enoyl-CoA <=> (S)-Hydroxydecanoyl-CoA. (S)-Hydroxydecanoyl-CoA <=> trans-Dec-2-enoyl-CoA + H2O (R04744, EC 4.2.1.17). Catalysed by enoyl-CoA hydratase: K7H21_13180; 3-hydroxyacyl-CoA dehydrogenase / enoyl-CoA hydratase / 3-hydroxybutyryl-CoA epimerase: fadJ; 3-hydroxyacyl-CoA dehydrogenase / enoyl-CoA hydratase / 3-hydroxybutyryl-CoA epimerase / enoyl-CoA isomerase: fadB.
15. (S)-Hydroxydecanoyl-CoA <=> 3-Oxodecanoyl-CoA. Reaction R04743. No gene is listed for this step.
16. 3-Oxodecanoyl-CoA <=> Octanoyl-CoA + Acetyl-CoA. Octanoyl-CoA + Acetyl-CoA <=> CoA + 3-Oxodecanoyl-CoA (R03778, EC 2.3.1.16). Catalysed by acetyl-CoA acyltransferase: fadI, fadA.
17. Octanoyl-CoA => trans-Oct-2-enoyl-CoA. Octanoyl-CoA + FAD <=> trans-Oct-2-enoyl-CoA + FADH2 (R03777, EC 1.3.99.-). Catalysed by acyl-CoA dehydrogenase: fadE.
18. trans-Oct-2-enoyl-CoA <=> (S)-3-Hydroxyoctanoyl-CoA. (S)-3-Hydroxyoctanoyl-CoA <=> trans-Oct-2-enoyl-CoA + H2O (R04746, EC 4.2.1.17). Catalysed by enoyl-CoA hydratase: K7H21_13180; 3-hydroxyacyl-CoA dehydrogenase / enoyl-CoA hydratase / 3-hydroxybutyryl-CoA epimerase: fadJ; 3-hydroxyacyl-CoA dehydrogenase / enoyl-CoA hydratase / 3-hydroxybutyryl-CoA epimerase / enoyl-CoA isomerase: fadB.
19. (S)-3-Hydroxyoctanoyl-CoA <=> 3-Oxooctanoyl-CoA. (S)-3-Hydroxyoctanoyl-CoA + NAD+ <=> 3-Oxooctanoyl-CoA + NADH + H+ (R04745, EC 1.1.1.35). Catalysed by 3-hydroxyacyl-CoA dehydrogenase / enoyl-CoA hydratase / 3-hydroxybutyryl-CoA epimerase: fadJ; 3-hydroxyacyl-CoA dehydrogenase / enoyl-CoA hydratase / 3-hydroxybutyryl-CoA epimerase / enoyl-CoA isomerase: fadB.
20. 3-Oxooctanoyl-CoA <=> Hexanoyl-CoA + Acetyl-CoA. Hexanoyl-CoA + Acetyl-CoA <=> CoA + 3-Oxooctanoyl-CoA (R04747, EC 2.3.1.16). Catalysed by acetyl-CoA acyltransferase: fadI, fadA.
21. Hexanoyl-CoA => trans-Hex-2-enoyl-CoA. Hexanoyl-CoA + FAD <=> trans-Hex-2-enoyl-CoA + FADH2 (R04751, EC 1.3.99.-). Catalysed by acyl-CoA dehydrogenase: fadE.
22. trans-Hex-2-enoyl-CoA <=> (S)-Hydroxyhexanoyl-CoA. (S)-Hydroxyhexanoyl-CoA <=> trans-Hex-2-enoyl-CoA + H2O (R04749, EC 4.2.1.17). Catalysed by enoyl-CoA hydratase: K7H21_13180; 3-hydroxyacyl-CoA dehydrogenase / enoyl-CoA hydratase / 3-hydroxybutyryl-CoA epimerase: fadJ; 3-hydroxyacyl-CoA dehydrogenase / enoyl-CoA hydratase / 3-hydroxybutyryl-CoA epimerase / enoyl-CoA isomerase: fadB.
23. (S)-Hydroxyhexanoyl-CoA <=> 3-Oxohexanoyl-CoA. (S)-Hydroxyhexanoyl-CoA + NAD+ <=> 3-Oxohexanoyl-CoA + NADH + H+ (R04748, EC 1.1.1.35). Catalysed by 3-hydroxyacyl-CoA dehydrogenase / enoyl-CoA hydratase / 3-hydroxybutyryl-CoA epimerase: fadJ; 3-hydroxyacyl-CoA dehydrogenase / enoyl-CoA hydratase / 3-hydroxybutyryl-CoA epimerase / enoyl-CoA isomerase: fadB.
24. 3-Oxohexanoyl-CoA <=> Butanoyl-CoA + Acetyl-CoA. Acetyl-CoA + Butanoyl-CoA <=> CoA + 3-Oxohexanoyl-CoA (R01177, EC 2.3.1.16, 2.3.1.9). Catalysed by acetyl-CoA C-acetyltransferase: K7H21_04570, K7H21_04825; acetyl-CoA acyltransferase: fadI, fadA.
25. Butanoyl-CoA => Crotonoyl-CoA. Butanoyl-CoA + FAD <=> FADH2 + Crotonoyl-CoA (R01175, EC 1.3.99.-). Catalysed by acyl-CoA dehydrogenase: fadE.
26. Crotonoyl-CoA <=> (S)-3-Hydroxybutanoyl-CoA. (S)-3-Hydroxybutanoyl-CoA <=> Crotonoyl-CoA + H2O (R03026, EC 4.2.1.17). Catalysed by enoyl-CoA hydratase: K7H21_13180; 3-hydroxyacyl-CoA dehydrogenase / enoyl-CoA hydratase / 3-hydroxybutyryl-CoA epimerase: fadJ; 3-hydroxyacyl-CoA dehydrogenase / enoyl-CoA hydratase / 3-hydroxybutyryl-CoA epimerase / enoyl-CoA isomerase: fadB.
27. (S)-3-Hydroxybutanoyl-CoA <=> Acetoacetyl-CoA. (S)-3-Hydroxybutanoyl-CoA + NAD+ <=> Acetoacetyl-CoA + NADH + H+ (R01975, EC 1.1.1.35). Catalysed by 3-hydroxyacyl-CoA dehydrogenase / enoyl-CoA hydratase / 3-hydroxybutyryl-CoA epimerase: fadJ; 3-hydroxyacyl-CoA dehydrogenase / enoyl-CoA hydratase / 3-hydroxybutyryl-CoA epimerase / enoyl-CoA isomerase: fadB.
28. Acetoacetyl-CoA <=> Acetyl-CoA. 2 Acetyl-CoA <=> CoA + Acetoacetyl-CoA (R00238, EC 2.3.1.16, 2.3.1.9). Catalysed by acetyl-CoA C-acetyltransferase: K7H21_04570, K7H21_04825; acetyl-CoA acyltransferase: fadI, fadA.

## Further reactions
Hexadecanoic acid <=> Palmitoyl-CoA. ATP + Hexadecanoic acid + CoA <=> AMP + Palmitoyl-CoA + Diphosphate (R01280, EC 6.2.1.3). Catalysed by long-chain-fatty-acid---CoA ligase: fadD (K7H21_10935).
(S)-3-Hydroxybutanoyl-CoA <=> (R)-3-Hydroxybutanoyl-CoA (R03276, EC 5.1.2.3). Catalysed by 3-hydroxyacyl-CoA dehydrogenase / enoyl-CoA hydratase / 3-hydroxybutyryl-CoA epimerase: fadJ; 3-hydroxyacyl-CoA dehydrogenase / enoyl-CoA hydratase / 3-hydroxybutyryl-CoA epimerase / enoyl-CoA isomerase: fadB.
Acyl-carrier protein + Long-chain fatty acid <=> Long-chain acyl-[acyl-carrier protein]. ATP + Long-chain fatty acid + Acyl-carrier protein <=> AMP + Diphosphate + Long-chain acyl-[acyl-carrier protein] (R01406, EC 6.2.1.20). Catalysed by acyl-[acyl-carrier-protein]-phospholipid O-acyltransferase / long-chain-fatty-acid--[acyl-carrier-protein] ligase: aas (K7H21_04945).
cis,cis-3,6-Dodecadienoyl-CoA <=> trans,cis-Lauro-2,6-dienoyl-CoA (R04756, EC 5.3.3.8). Catalysed by 3-hydroxyacyl-CoA dehydrogenase / enoyl-CoA hydratase / 3-hydroxybutyryl-CoA epimerase / enoyl-CoA isomerase: fadB.
Primary alcohol <=> Aldehyde. Primary alcohol + NAD+ <=> Aldehyde + NADH + H+ (R00623, EC 1.1.1.1). Catalysed by alcohol dehydrogenase: fucO (K7H21_27425); S-(hydroxymethyl)glutathione dehydrogenase / alcohol dehydrogenase: K7H21_13330; acetaldehyde dehydrogenase / alcohol dehydrogenase: adhE (K7H21_11455); alcohol dehydrogenase, propanol-preferring: adhP (K7H21_13835).
Oxidized rubredoxin => Reduced rubredoxin. 2 Reduced rubredoxin + NAD+ + H+ <=> 2 Oxidized rubredoxin + NADH (R02000, EC 1.18.1.3). Catalysed by 3-phenylpropionate/trans-cinnamate dioxygenase ferredoxin reductase component: K7H21_03995.

The pathway described above: Fatty acid degradation - Klebsiella sp. CTHL.F3a
KEGG pathway klc00071
Class: Metabolism > Lipid metabolism

## Modules complete in this genome
beta-Oxidation, acyl-CoA synthesis (M00086)
beta-Oxidation (M00087)
